Siroheme biosynthesis in Hafnia alvei FB1

Class: Porphyrin-containing compound metabolism. Proteins placed by automatic annotation (unreviewed entries).

Sub-pathway: precorrin-2 from uroporphyrinogen III
Step 1 of 1: uroporphyrinogen-III C-methyltransferase (EC 2.1.1.107); sirohydrochlorin ferrochelatase (EC 4.99.1.4); precorrin-2 dehydrogenase (EC 1.3.1.76). Genes: cysG (AT03_20530, A0A097R8E7)
  uroporphyrinogen III + 2 S-adenosyl-L-methionine = precorrin-2 + 2 S-adenosyl-L-homocysteine + H(+) [RHEA:32459]
  siroheme + 2 H(+) = sirohydrochlorin + Fe(2+) [RHEA:24360]
  precorrin-2 + NAD(+) = sirohydrochlorin + NADH + 2 H(+) [RHEA:15613]

Not placed at a step:
Other members. Genes: AT03_08675 (A0A097R145)
